AMP biosynthesis via salvage pathway in Hymenobacter elongatus

Class: Purine metabolism. Proteins placed by automatic annotation (unreviewed entries).

Sub-pathway: AMP from ADP
Step 1 of 1: adenylate kinase (EC 2.7.4.3). Genes: adk (E5J99_12100, A0A4Z0PJQ4)
  AMP + ATP = 2 ADP [RHEA:12973]
